Organism: Planococcus massiliensis. Proteins placed by automatic annotation (unreviewed entries).

Sub-pathway: 2-amino-4-hydroxy-6-hydroxymethyl-7,8-dihydropteridine diphosphate from 7,8-dihydroneopterin triphosphate
Step 3 of 4: dihydroneopterin aldolase (EC 4.1.2.25). Genes: folB (BN1080_00003, A0A098EFS3)
  7,8-dihydroneopterin = 6-hydroxymethyl-7,8-dihydropterin + glycolaldehyde [RHEA:10540]
Step 4 of 4: 2-amino-4-hydroxy-6-hydroxymethyldihydropteridine diphosphokinase (EC 2.7.6.3). Genes: folK (BN1080_00002, A0A098EH25)
  6-hydroxymethyl-7,8-dihydropterin + ATP = (7,8-dihydropterin-6-yl)methyl diphosphate + AMP + H(+) [RHEA:11412]

Sub-pathway: 7,8-dihydrofolate from 2-amino-4-hydroxy-6-hydroxymethyl-7,8-dihydropteridine diphosphate and 4-aminobenzoate
Step 1 of 2: dihydropteroate synthase (EC 2.5.1.15). Genes: folP (BN1080_00004, A0A098EFN8)
  (7,8-dihydropterin-6-yl)methyl diphosphate + 4-aminobenzoate = 7,8-dihydropteroate + diphosphate [RHEA:19949]

Sub-pathway: 5,6,7,8-tetrahydrofolate from 7,8-dihydrofolate
Step 1 of 1: dihydrofolate reductase (EC 1.5.1.3). Genes: dfrA (BN1080_01610, A0A098ELJ0)
  (6S)-5,6,7,8-tetrahydrofolate + NADP(+) = 7,8-dihydrofolate + NADPH + H(+) [RHEA:15009]

Pathway: tetrahydrofolate biosynthesis (cofactor biosynthesis) in Planococcus massiliensis.
